A KEGG organism pathway
Organism: Cloacibacterium normanense (Prokaryotes > Bacteria > Bacteroidota > Cloacibacterium)
The steps and any description are KEGG's general ones. This genome's genes are matched to them by orthology.
Only part of this genome's gene assignments is listed here.

## Reactions
* Taurine => 5-L-Glutamyl-taurine. (5-L-Glutamyl)-peptide + Taurine <=> Peptide + 5-L-Glutamyl-taurine (R01687, EC 2.3.2.2). Catalysed by gamma-glutamyltranspeptidase / glutathione hydrolase: ggt (EB819_06230).

This pathway is Taurine and hypotaurine metabolism - Cloacibacterium normanense.
KEGG pathway cnr00430
Class: Metabolism > Metabolism of other amino acids
